Coenzyme metabolism > tetrahydrofolate metabolism > tetrahydrofolate (THF) interconversions > 5,10-methenyl-THF synthetase
Erigeron canadensis, MapMan bin assignment (PLAZA 5.0)

Identifier: 7.5.7.3
Parent bin: Coenzyme metabolism > tetrahydrofolate metabolism > tetrahydrofolate (THF) interconversions

Genes assigned to this bin (2):
- ECA247G1774
- ECA247G1092
